# augustus_masked-scaffold01309-abinit-gene-0.2 targets (part 2 of 5)

Organism: Castanea mollissima
Source: PlantRegMap

Genes with the motif in their promoter, continued:
g31417, g16752, g13155, maker-scaffold02531-augustus-gene-0.21, g79714, g28356, maker-scaffold01647-snap-gene-0.21, g20468, g29469, maker-scaffold13542-augustus-gene-0.4, maker-scaffold00348-augustus-gene-0.36, g15399, maker-scaffold00235-augustus-gene-0.27, maker-scaffold00797-augustus-gene-0.23, g34501, g17130, snap_masked-scaffold00305-abinit-gene-1.12, g77740, augustus_masked-scaffold17627-abinit-gene-0.0, augustus_masked-scaffold09151-abinit-gene-0.0, maker-scaffold01545-augustus-gene-0.17, g66014, g44130, g75731, augustus_masked-scaffold15102-abinit-gene-0.0,
maker-scaffold00345-augustus-gene-0.35, g14038, g32474, maker-scaffold11897-augustus-gene-0.9, g41841, maker-scaffold01976-snap-gene-0.35, g5321, maker-scaffold01304-augustus-gene-0.30, g73950, maker-scaffold03390-snap-gene-0.29, augustus_masked-scaffold00017-abinit-gene-0.6, augustus_masked-scaffold00664-abinit-gene-0.3, g7413, g9270, g79627, g19573, g30950, augustus_masked-scaffold40359-abinit-gene-0.0, augustus_masked-scaffold15257-abinit-gene-0.1, g1939, g20296, maker-scaffold05917-snap-gene-0.12, g24872, maker-scaffold00017-augustus-gene-0.34, maker-scaffold04042-augustus-gene-0.14,
maker-scaffold40218-snap-gene-0.4, g74649, g80269, g17460, g70321, maker-scaffold00083-snap-gene-1.43, maker-scaffold05179-augustus-gene-0.18, g7254, snap_masked-scaffold01559-abinit-gene-0.21, augustus_masked-scaffold24683-abinit-gene-0.0, augustus_masked-scaffold00937-abinit-gene-0.1, g40093, g74340, g69081, g40199, maker-scaffold00136-snap-gene-1.34, snap_masked-scaffold13134-abinit-gene-0.3, g9637, maker-scaffold06730-augustus-gene-0.21, maker-scaffold00432-snap-gene-0.37, maker-scaffold03463-augustus-gene-0.16, g6708, maker-scaffold12336-augustus-gene-0.8, maker-scaffold01271-augustus-gene-0.41, maker-scaffold01094-snap-gene-0.36,
g48746, maker-scaffold00206-augustus-gene-1.24, g11717, augustus_masked-scaffold01861-abinit-gene-0.8, g57800, g20182, g72444, g78643, g34616, maker-scaffold11477-snap-gene-0.9, augustus_masked-scaffold11940-abinit-gene-0.3, maker-scaffold00293-snap-gene-0.41, snap_masked-scaffold08772-abinit-gene-0.2, maker-scaffold06655-augustus-gene-0.12, maker-scaffold17751-snap-gene-0.3, g51836, g13005, maker-scaffold02981-snap-gene-0.26, maker-scaffold00544-augustus-gene-1.7, snap_masked-scaffold02299-abinit-gene-0.24, maker-scaffold00057-augustus-gene-1.53, g53260, g8815, augustus_masked-scaffold27167-abinit-gene-0.0, maker-scaffold06432-augustus-gene-0.15,
g56851, maker-scaffold02256-snap-gene-0.33, augustus_masked-scaffold33994-abinit-gene-0.1, maker-scaffold02763-snap-gene-0.20, g49768, maker-scaffold12933-snap-gene-0.9, g24044, maker-scaffold00135-augustus-gene-1.31, g11057, g44243, g24145, maker-scaffold00003-snap-gene-2.39, g21398, g76894, g40804, g22805, g65138, maker-scaffold09076-augustus-gene-0.11, g13486, g60407, maker-scaffold01178-snap-gene-0.43, g47800, maker-scaffold04818-snap-gene-0.14, g76783, g5217,
augustus_masked-scaffold02335-abinit-gene-0.1, augustus_masked-scaffold18289-abinit-gene-0.0, g31854, g20862, g71348, g43164, g68140, maker-scaffold02325-augustus-gene-0.30, augustus_masked-scaffold00133-abinit-gene-0.4, maker-scaffold05421-augustus-gene-0.13, g74240, snap_masked-scaffold00222-abinit-gene-1.19, maker-scaffold02526-snap-gene-0.24, g20324, g5695, g48754, augustus_masked-scaffold00980-abinit-gene-0.8, g38336, augustus_masked-scaffold09467-abinit-gene-0.1, maker-scaffold24076-augustus-gene-0.2, g80185, g54685, augustus_masked-scaffold15811-abinit-gene-0.0, g62002, g12638,
maker-scaffold09319-snap-gene-0.12, g12978, g37115, augustus_masked-scaffold17644-abinit-gene-0.0, maker-scaffold05004-snap-gene-0.13, g27271, g41055, g80275, g43102, augustus_masked-scaffold02527-abinit-gene-0.2, g46583, g49300, g9243, maker-scaffold03777-augustus-gene-0.24, maker-scaffold00418-augustus-gene-0.45, maker-scaffold01367-augustus-gene-0.38, g64958, maker-scaffold00640-augustus-gene-0.46, maker-scaffold14380-snap-gene-0.7, maker-scaffold13322-augustus-gene-0.2, g77035, g78774, augustus_masked-scaffold03112-abinit-gene-0.0, g74261, g74101,
g76017, maker-scaffold06883-snap-gene-0.13, g25046, g71503, augustus_masked-scaffold03500-abinit-gene-0.4, g30464, augustus_masked-scaffold00501-abinit-gene-0.3, g4304, g16628, g13997, g72158, g29831, g12163, g48908, augustus_masked-scaffold04760-abinit-gene-0.8, g19373, g49841, augustus_masked-scaffold08026-abinit-gene-0.3, maker-scaffold04000-augustus-gene-0.17, g39966, augustus_masked-scaffold32602-abinit-gene-0.1, g13689, g24437, augustus_masked-scaffold00192-abinit-gene-0.4, maker-scaffold00387-augustus-gene-0.24,
g45165, g30992, g12372, maker-scaffold38903-augustus-gene-0.2, maker-scaffold10360-snap-gene-0.13, snap_masked-scaffold14395-abinit-gene-0.3, g54688, maker-scaffold00751-augustus-gene-0.32, g54726, g77983, g77118, snap_masked-scaffold39770-abinit-gene-0.5, g46853, g39462, g74963, maker-scaffold02616-augustus-gene-0.23, maker-scaffold02549-augustus-gene-0.29, g2943, g27368, g76919, g22733, g78363, g28095, g21900, maker-scaffold02509-snap-gene-0.22,
snap_masked-scaffold03169-abinit-gene-0.20, maker-scaffold01389-augustus-gene-0.37, g48715, maker-scaffold18312-snap-gene-0.6, g29664, g59710, g59025, maker-scaffold14468-augustus-gene-0.7, g25334, maker-scaffold04642-augustus-gene-0.10, g25751, g71133, g79075, g47024, g77798, g70044, g31801, g28208, g12114, maker-scaffold07880-snap-gene-0.19, maker-scaffold04816-augustus-gene-0.21, g48213, g5026, maker-scaffold01375-snap-gene-0.41, maker-scaffold00988-snap-gene-0.47,
g51810, g74880, maker-scaffold01117-augustus-gene-0.29, g43742, maker-scaffold01004-augustus-gene-0.38, g18637, maker-scaffold02688-snap-gene-0.25, maker-scaffold00935-snap-gene-0.33, g79091, g80003, g41856, g4390, augustus_masked-scaffold03242-abinit-gene-0.1, g54881, maker-scaffold04662-augustus-gene-0.23, maker-scaffold00240-augustus-gene-1.25, g52361, g41757, g77487, maker-scaffold01829-augustus-gene-0.23, maker-scaffold00727-snap-gene-0.47, augustus_masked-scaffold07503-abinit-gene-0.1, g30939, g74754, g10298,
g55602, g21048, g41950, g35093, snap_masked-scaffold07576-abinit-gene-0.5, maker-scaffold05335-augustus-gene-0.12, g50811, g78092, g33936, maker-scaffold00055-augustus-gene-1.38, g12946, g57015, g72153, g48317, g21086, maker-scaffold00335-snap-gene-1.7, g54447, augustus_masked-scaffold00813-abinit-gene-0.13, maker-scaffold13264-augustus-gene-0.6, maker-scaffold01214-augustus-gene-0.34, maker-scaffold07319-augustus-gene-0.8, maker-scaffold02655-snap-gene-0.28, maker-scaffold00489-snap-gene-1.13, g18248, maker-scaffold00990-augustus-gene-0.21,
augustus_masked-scaffold17248-abinit-gene-0.2, g21242, augustus_masked-scaffold00076-abinit-gene-0.19, g62650, g14949, g43983, g44722, g31161, g6078, g49900, g79225, g58960, maker-scaffold01515-snap-gene-0.29, g11927, g35420, g67392, g13400, g25019, g2425, augustus_masked-scaffold02407-abinit-gene-0.14, g1609, maker-scaffold02865-augustus-gene-0.22, maker-scaffold03847-snap-gene-0.24, g20287, g37921,
g77462, g5372, maker-scaffold04344-augustus-gene-0.9, g63513, augustus_masked-scaffold39258-abinit-gene-0.0, g29106, augustus_masked-scaffold22434-abinit-gene-0.0, g47020, g38546, maker-scaffold01859-augustus-gene-0.27, g58921, augustus_masked-scaffold04537-abinit-gene-0.5, g65473, maker-scaffold02443-augustus-gene-0.21, maker-scaffold27916-snap-gene-0.6, g30198, g1838, g24335, g77425, maker-scaffold01576-snap-gene-0.32, g30511, g75738, g35914, maker-scaffold00083-augustus-gene-0.28, g64711,
maker-scaffold01452-augustus-gene-0.29, g21435, augustus_masked-scaffold07137-abinit-gene-0.1, g76736, maker-scaffold00759-snap-gene-0.60, g59453, maker-scaffold31255-augustus-gene-0.6, g44244, g59906, maker-scaffold05359-augustus-gene-0.19, g26593, g25960, g37982, augustus_masked-scaffold14368-abinit-gene-0.0, maker-scaffold07854-snap-gene-0.23, g45637, g1413, maker-scaffold20626-snap-gene-0.4, g2050, g75701, g77164, g17625, snap_masked-scaffold15895-abinit-gene-0.4, g2964, g50059,
g16760, g79733, g80088, g74604, g44413, augustus_masked-scaffold00454-abinit-gene-1.6, g65189, g2851, g39032, g77283, maker-scaffold00340-augustus-gene-0.41, g2907, g78691, maker-scaffold04884-augustus-gene-0.19, g33906, g13251, g55895, augustus_masked-scaffold05569-abinit-gene-0.0, g11388, g33809, maker-scaffold24411-augustus-gene-0.2, g71320, maker-scaffold04885-augustus-gene-0.16, maker-scaffold02890-augustus-gene-0.17, g49699,
g60932, maker-scaffold01307-augustus-gene-0.31, g45880, g38481, g72362, maker-scaffold01062-augustus-gene-0.34, g49192, g59059, augustus_masked-scaffold05894-abinit-gene-0.0, g55175, g43847, g1773, maker-scaffold07644-augustus-gene-0.11, maker-scaffold00087-snap-gene-0.45, g43362, g79094, g77394, g79778, g63662, g49354, g46636, maker-scaffold02245-snap-gene-0.29, g46514, g23587, maker-scaffold04951-augustus-gene-0.12,
g5584, snap_masked-scaffold10843-abinit-gene-0.5, g45919, augustus_masked-scaffold01008-abinit-gene-0.0, maker-scaffold03406-snap-gene-0.29, g73146, g79362, g44289, maker-scaffold10580-augustus-gene-0.8, maker-scaffold00058-snap-gene-1.32, g50879, maker-scaffold00834-augustus-gene-0.36, g76758, g79876, g12685, g7898, maker-scaffold05785-augustus-gene-0.10, g53600, g36096, maker-scaffold03162-snap-gene-0.26, g65034, g72598, snap_masked-scaffold01342-abinit-gene-0.26, g59170, g31746,
g57111, g28392, g67452, augustus_masked-scaffold00792-abinit-gene-0.5, maker-scaffold02823-snap-gene-0.35, g55070, maker-scaffold02841-snap-gene-0.29, maker-scaffold02779-augustus-gene-0.16, augustus_masked-scaffold11883-abinit-gene-0.1, g7492, augustus_masked-scaffold00358-abinit-gene-0.7, maker-scaffold02668-snap-gene-0.26, g19139, g75851, snap_masked-scaffold01602-abinit-gene-0.13, maker-scaffold05098-augustus-gene-0.22, g76078, g10019, g24964, maker-scaffold00818-augustus-gene-0.55, g60760, maker-scaffold05209-snap-gene-0.14, augustus_masked-scaffold06371-abinit-gene-0.5, g79703, g75774,
augustus_masked-scaffold06936-abinit-gene-0.2, g19325, maker-scaffold09933-snap-gene-0.11, maker-scaffold09092-augustus-gene-0.2, g75575, augustus_masked-scaffold01161-abinit-gene-0.4, maker-scaffold14159-augustus-gene-0.5, maker-scaffold03191-snap-gene-0.20, g58840, augustus_masked-scaffold16768-abinit-gene-0.1, g38937, g76498, maker-scaffold08431-augustus-gene-0.9, g62590, maker-scaffold02502-augustus-gene-0.26, g17299, g38401, g18683, g40020, g76832, g74549, snap_masked-scaffold03248-abinit-gene-0.4, g55685, maker-scaffold07644-snap-gene-0.12, g47287,
g38880, maker-scaffold17517-augustus-gene-0.4, maker-scaffold08974-augustus-gene-0.9, g30640, g37312, g38206, maker-scaffold02400-augustus-gene-0.9, g40075, maker-scaffold30699-augustus-gene-0.5, maker-scaffold01692-snap-gene-0.26, maker-scaffold24161-augustus-gene-0.4, maker-scaffold01633-augustus-gene-0.17, maker-scaffold01223-augustus-gene-0.29, g77907, g77734, augustus_masked-scaffold00749-abinit-gene-0.7, g46735, g9433, g76686, g23128, augustus_masked-scaffold00073-abinit-gene-1.13, g63290, augustus_masked-scaffold02314-abinit-gene-0.3, maker-scaffold03465-snap-gene-0.20, maker-scaffold00249-augustus-gene-0.31,
g7903, g47339, g77646, maker-scaffold08873-snap-gene-0.14, snap_masked-scaffold00054-abinit-gene-1.24, g42677, g52380, g66258, g48250, g51648, augustus_masked-scaffold25224-abinit-gene-0.0, g40245, augustus_masked-scaffold09103-abinit-gene-0.0, maker-scaffold00022-snap-gene-1.38, maker-scaffold00802-snap-gene-0.46, g76995, g59200, g18597, g79181, snap_masked-scaffold37524-abinit-gene-0.3, maker-scaffold06186-snap-gene-0.18, g55298, g56202, maker-scaffold22420-augustus-gene-0.2, maker-scaffold00213-snap-gene-0.45,
augustus_masked-scaffold01840-abinit-gene-0.12, g13794, g55122, g69043, maker-scaffold03873-augustus-gene-0.22, maker-scaffold05253-snap-gene-0.15, g35508, maker-scaffold00232-augustus-gene-1.25, g69321, g43658, g27869, g43345, maker-scaffold02340-snap-gene-0.37, maker-scaffold10824-augustus-gene-0.13, g24828, g11932, maker-scaffold06371-snap-gene-0.15, maker-scaffold23546-snap-gene-0.4, augustus_masked-scaffold04015-abinit-gene-0.11, g71565, maker-scaffold05730-snap-gene-0.21, g62504, augustus_masked-scaffold05630-abinit-gene-0.0, maker-scaffold03775-augustus-gene-0.15, augustus_masked-scaffold00406-abinit-gene-0.13,
augustus_masked-scaffold04983-abinit-gene-0.5, g78217, g9180, g66632, g40524, g65979, g2507, augustus_masked-scaffold05222-abinit-gene-0.1, g33928, g76056, maker-scaffold02912-augustus-gene-0.21, g21047, snap_masked-scaffold02395-abinit-gene-0.32, maker-scaffold00410-augustus-gene-0.50, maker-scaffold01943-augustus-gene-0.30, maker-scaffold02599-snap-gene-0.29, g26300, augustus_masked-scaffold04440-abinit-gene-0.3, g24373, g77198, augustus_masked-scaffold24373-abinit-gene-0.2, g19838, maker-scaffold02530-snap-gene-0.34, maker-scaffold00237-augustus-gene-0.28, g21891,
maker-scaffold03471-augustus-gene-0.17, maker-scaffold00677-augustus-gene-0.33, g25099, g6108, maker-scaffold06956-snap-gene-0.14, snap_masked-scaffold00227-abinit-gene-0.21, g32513, g46162, maker-scaffold02496-snap-gene-0.29, g21950, maker-scaffold07949-snap-gene-0.12, g48583, g72044, g54121, g5870, maker-scaffold03088-snap-gene-0.21, maker-scaffold00457-augustus-gene-0.24, g12764, augustus_masked-scaffold06085-abinit-gene-0.3, g74825, maker-scaffold02034-snap-gene-0.21, g47195, g29179, g79139, g19315,
g79877, g18922, g51744, snap_masked-scaffold35232-abinit-gene-0.5, g1384, g36510, g22430, g16499, g49018, maker-scaffold04490-augustus-gene-0.13, snap_masked-scaffold01125-abinit-gene-0.34, maker-scaffold04308-augustus-gene-0.16, g79280, augustus_masked-scaffold01955-abinit-gene-0.6, maker-scaffold01107-snap-gene-0.36, g54445, g33221, g71832, g57520, g79818, g15481, g15867, maker-scaffold06064-snap-gene-0.15, snap_masked-scaffold08952-abinit-gene-0.5, g67390,
maker-scaffold02784-augustus-gene-0.30, g80166, maker-scaffold07625-augustus-gene-0.8, g76952, g15244, g34223, g8149, g61208, g28028, augustus_masked-scaffold03260-abinit-gene-0.7, augustus_masked-scaffold00619-abinit-gene-0.8, augustus_masked-scaffold00500-abinit-gene-0.5, maker-scaffold00978-augustus-gene-0.40, maker-scaffold04603-snap-gene-0.26, g3080, snap_masked-scaffold39079-abinit-gene-0.1, g34799, g2279, g47781, augustus_masked-scaffold05003-abinit-gene-0.1, augustus_masked-scaffold03145-abinit-gene-0.4, maker-scaffold01311-snap-gene-0.30, augustus_masked-scaffold05973-abinit-gene-0.0, g22098, maker-scaffold00003-augustus-gene-3.12,
g49895, maker-scaffold01594-augustus-gene-0.20, maker-scaffold07290-snap-gene-0.13, augustus_masked-scaffold06487-abinit-gene-0.1, g20701, g7398, g4444, snap_masked-scaffold01447-abinit-gene-0.18, g43376, g2692, g66188, g79963, g50408, g9452, maker-scaffold13648-snap-gene-0.7, maker-scaffold16040-snap-gene-0.7, augustus_masked-scaffold11972-abinit-gene-0.1, g19795, g27207, g69640, maker-scaffold03354-snap-gene-0.29, maker-scaffold09226-snap-gene-0.16, maker-scaffold01320-augustus-gene-0.38, maker-scaffold14167-augustus-gene-0.4, g61261,
maker-scaffold04231-snap-gene-0.31, g77068, g44408, g76996, augustus_masked-scaffold23466-abinit-gene-0.0, g78867, g31601, maker-scaffold03443-augustus-gene-0.17, g7928, g78631, maker-scaffold14518-augustus-gene-0.4, g54450, g41981, g44829, g35614, g24349, g59667, g72022, augustus_masked-scaffold06241-abinit-gene-0.2, g5984, g76792, g36412, g5333, g61130, g79089,
g15441, g76948, g47047, augustus_masked-scaffold06782-abinit-gene-0.0, g43480, g35223, maker-scaffold06108-augustus-gene-0.11, maker-scaffold13618-snap-gene-0.4, g77338, g66185, maker-scaffold21322-augustus-gene-0.3, g28099, maker-scaffold01432-augustus-gene-0.40, g63852, g69884, augustus_masked-scaffold00382-abinit-gene-1.2, maker-scaffold20983-augustus-gene-0.4, g13329, maker-scaffold10426-snap-gene-0.8, g40526, g71586, g65282, g40247, g29971, augustus_masked-scaffold03983-abinit-gene-0.6,
maker-scaffold35269-snap-gene-0.7, g78567, g1097, maker-scaffold07040-augustus-gene-0.11, maker-scaffold02685-augustus-gene-0.24, g71935, g59247, maker-scaffold00472-augustus-gene-0.27, g43644, maker-scaffold04505-augustus-gene-0.13, g61383, g71968, augustus_masked-scaffold03939-abinit-gene-0.6, g24103, maker-scaffold09450-snap-gene-0.12, augustus_masked-scaffold00694-abinit-gene-0.9, augustus_masked-scaffold17718-abinit-gene-0.0, snap_masked-scaffold01268-abinit-gene-0.20, maker-scaffold11820-augustus-gene-0.10, g10437, g72630, g72017, g22120, g78560, g32928,
augustus_masked-scaffold06186-abinit-gene-0.0, maker-scaffold01840-snap-gene-0.32, maker-scaffold06007-snap-gene-0.23, g11253, g57203, maker-scaffold02309-snap-gene-0.24, augustus_masked-scaffold07185-abinit-gene-0.2, g62779, g75613, maker-scaffold04469-snap-gene-0.19, augustus_masked-scaffold01009-abinit-gene-0.17, augustus_masked-scaffold00395-abinit-gene-0.1, maker-scaffold00816-augustus-gene-0.44, maker-scaffold22209-snap-gene-0.2, maker-scaffold04142-snap-gene-0.16, g31210, maker-scaffold06301-snap-gene-0.12, g20388, maker-scaffold00455-snap-gene-1.8, g50168, maker-scaffold15793-snap-gene-0.6, g61864, maker-scaffold01241-augustus-gene-0.35, augustus_masked-scaffold00854-abinit-gene-0.9, g57201,
g18992, augustus_masked-scaffold00680-abinit-gene-0.8, augustus_masked-scaffold08848-abinit-gene-0.1, maker-scaffold00772-augustus-gene-0.58, g64030, g69283, augustus_masked-scaffold07329-abinit-gene-0.5, g41617, maker-scaffold00186-snap-gene-0.41, g19550, g30537, maker-scaffold03561-augustus-gene-0.17, maker-scaffold03439-augustus-gene-0.15, g36962, maker-scaffold03099-snap-gene-0.26, maker-scaffold00467-snap-gene-0.37, g41314, g5141, g49894, g39329, maker-scaffold21622-snap-gene-0.2, g65434, g11195, g74571, g13993,
g22943, maker-scaffold06055-snap-gene-0.18, augustus_masked-scaffold05899-abinit-gene-0.3, augustus_masked-scaffold03636-abinit-gene-0.6, g57598, maker-scaffold00272-snap-gene-1.20, maker-scaffold05773-augustus-gene-0.9, g70238, maker-scaffold00251-augustus-gene-0.36, snap_masked-scaffold08216-abinit-gene-0.5, maker-scaffold08931-snap-gene-0.10, g50806, g21188, augustus_masked-scaffold01011-abinit-gene-0.2, augustus_masked-scaffold05992-abinit-gene-0.4, maker-scaffold01663-augustus-gene-0.28, g78350, g21780, g43138, maker-scaffold07887-augustus-gene-0.11, snap_masked-scaffold18730-abinit-gene-0.1, maker-scaffold00814-snap-gene-0.37, g56980, g43039, g75831,
snap_masked-scaffold40299-abinit-gene-0.2, g47202, g76989, augustus_masked-scaffold33564-abinit-gene-0.0, g35658, augustus_masked-scaffold00873-abinit-gene-0.0, g22149, g43225, maker-scaffold06550-augustus-gene-0.13, g19513, maker-scaffold02529-snap-gene-0.28, g68813, g30781, snap_masked-scaffold02840-abinit-gene-0.13, g51461, g28683, g79085, g54814, g7551, augustus_masked-scaffold14610-abinit-gene-0.0, maker-scaffold02350-augustus-gene-0.22, augustus_masked-scaffold02650-abinit-gene-0.6, augustus_masked-scaffold06372-abinit-gene-0.5, g77018, snap_masked-scaffold09694-abinit-gene-0.9,
g54199, g61988, maker-scaffold06492-snap-gene-0.11, augustus_masked-scaffold07160-abinit-gene-0.0, augustus_masked-scaffold07152-abinit-gene-0.3, g22013, maker-scaffold08779-snap-gene-0.12, g77516, augustus_masked-scaffold11702-abinit-gene-0.2, g68595, g23852, augustus_masked-scaffold02199-abinit-gene-0.13, g76753, maker-scaffold04364-augustus-gene-0.23, maker-scaffold00149-snap-gene-0.43, g3804, g46769, g73084, g68343, augustus_masked-scaffold10654-abinit-gene-0.0, snap_masked-scaffold41153-abinit-gene-0.2, maker-scaffold01898-snap-gene-0.37, g79403, g37428, g51099,
snap_masked-scaffold11373-abinit-gene-0.2, g41735, augustus_masked-scaffold01654-abinit-gene-0.3, maker-scaffold18347-snap-gene-0.3, g618, g78367, g36429, snap_masked-scaffold09659-abinit-gene-0.6, g42881, g20044, maker-scaffold08041-snap-gene-0.7, augustus_masked-scaffold20855-abinit-gene-0.0, maker-scaffold04765-augustus-gene-0.10, g41988, g77328, maker-scaffold04302-snap-gene-0.17, g14426, g57116, g7290, g73530, g6217, augustus_masked-scaffold07607-abinit-gene-0.4, augustus_masked-scaffold20199-abinit-gene-0.0, maker-scaffold01622-augustus-gene-0.28, g32586,
g74756, maker-scaffold00479-augustus-gene-0.28, g33409, snap_masked-scaffold27637-abinit-gene-0.1, maker-scaffold00050-snap-gene-0.38, g25376, maker-scaffold01661-augustus-gene-0.16, maker-scaffold12295-snap-gene-0.9, g24925, augustus_masked-scaffold00434-abinit-gene-1.1, maker-scaffold09553-snap-gene-0.8, g78268, augustus_masked-scaffold09379-abinit-gene-0.4, augustus_masked-scaffold05134-abinit-gene-0.4, snap_masked-scaffold03262-abinit-gene-0.10, augustus_masked-scaffold23892-abinit-gene-0.1, g75855, augustus_masked-scaffold02049-abinit-gene-0.8, g62157, g1935, g71194, g40413, g28069, g64247, g43360,
maker-scaffold03755-augustus-gene-0.21, g75932, g48018, g78226, augustus_masked-scaffold13160-abinit-gene-0.0, g13435, snap_masked-scaffold34100-abinit-gene-0.3, g12302, maker-scaffold01442-augustus-gene-0.23, maker-scaffold04388-snap-gene-0.19, g62530, maker-scaffold06460-snap-gene-0.14, g61203, g53300, g70576, maker-scaffold12256-snap-gene-0.5, g79761, g26171, g72556, g77966, g1827, maker-scaffold01255-augustus-gene-0.26, g27934, g65966, augustus_masked-scaffold04011-abinit-gene-0.3,
maker-scaffold02372-snap-gene-0.43, g21781, g77282, maker-scaffold01170-augustus-gene-0.32, maker-scaffold13046-snap-gene-0.8, augustus_masked-scaffold01904-abinit-gene-0.0, g17796, g30039, g60607, augustus_masked-scaffold13889-abinit-gene-0.2, g73303, g73974, g39858, maker-scaffold09380-augustus-gene-0.11, g39294, g24533, maker-scaffold04205-augustus-gene-0.14, augustus_masked-scaffold08120-abinit-gene-0.2, g55955, maker-scaffold07835-snap-gene-0.14, g78364, g6557, g19422, snap_masked-scaffold01614-abinit-gene-0.20, maker-scaffold12206-augustus-gene-0.5,
g6924, g3524, g66657, g78916, maker-scaffold00172-augustus-gene-1.38, maker-scaffold04504-augustus-gene-0.14, augustus_masked-scaffold10263-abinit-gene-0.1, maker-scaffold05742-augustus-gene-0.8, g11282, maker-scaffold19661-augustus-gene-0.5, g73413, g67763, g31026, snap_masked-scaffold38216-abinit-gene-0.2, g60355, maker-scaffold20641-snap-gene-0.6, maker-scaffold03699-augustus-gene-0.9, g66923, g779, g48387, g66659, snap_masked-scaffold09840-abinit-gene-0.3, maker-scaffold01951-snap-gene-0.45, g301, g39043,
g77645, maker-scaffold03930-augustus-gene-0.12, g6906, snap_masked-scaffold00198-abinit-gene-0.18, maker-scaffold02194-augustus-gene-0.21, maker-scaffold12052-augustus-gene-0.5, g75237, augustus_masked-scaffold38288-abinit-gene-0.0, g20213, g7127, g72076, maker-scaffold01606-augustus-gene-0.25, g1235, snap_masked-scaffold04346-abinit-gene-0.17, g38089, g27638, g15765, g80204, g34516, g25076, g42976, g79625, g43193, maker-scaffold20254-snap-gene-0.4, g78784,
g25351, augustus_masked-scaffold38177-abinit-gene-0.0, g51173, maker-scaffold01552-snap-gene-0.34, snap_masked-scaffold30185-abinit-gene-0.8, g17872, g6144, snap_masked-scaffold02846-abinit-gene-0.17, snap_masked-scaffold00274-abinit-gene-0.37, g63473, g4489, augustus_masked-scaffold00971-abinit-gene-0.10, g7486, maker-scaffold00717-snap-gene-0.43, augustus_masked-scaffold07442-abinit-gene-0.2, maker-scaffold16157-snap-gene-0.4, g40108, g48038, maker-scaffold01507-augustus-gene-0.27, maker-scaffold08888-snap-gene-0.9, g10788, g25544, g23640, g74810, g57284,
g4750, maker-scaffold09681-snap-gene-0.3, maker-scaffold02335-snap-gene-0.30, g32479, maker-scaffold14381-snap-gene-0.9, g71909, g74170, g62938, g50237, augustus_masked-scaffold03152-abinit-gene-0.1, g50512, maker-scaffold00152-snap-gene-0.23, maker-scaffold04676-augustus-gene-0.13, g76659, g28437, maker-scaffold03827-augustus-gene-0.19, g76791, maker-scaffold10644-augustus-gene-0.7, g74401, g73932, g78274, g26389, maker-scaffold12904-augustus-gene-0.3, g42875, maker-scaffold00051-snap-gene-1.46,
augustus_masked-scaffold00110-abinit-gene-1.10, maker-scaffold10100-snap-gene-0.18, g77211, g75827, maker-scaffold05012-augustus-gene-0.19, g75636, g8091, g78414, g37019, g76266, g24651, g39372, maker-scaffold02238-snap-gene-0.23, g70914, g51578, g58102, maker-scaffold03936-augustus-gene-0.15, maker-scaffold03320-snap-gene-0.17, maker-scaffold02450-snap-gene-0.33, maker-scaffold00110-augustus-gene-1.43, g69336, augustus_masked-scaffold06027-abinit-gene-0.1, g48185, g49114, g45310,
g41, snap_masked-scaffold36251-abinit-gene-0.2, maker-scaffold04098-augustus-gene-0.14, maker-scaffold06991-snap-gene-0.13, maker-scaffold01463-snap-gene-0.37, maker-scaffold00476-augustus-gene-0.38, g27283, g21133, maker-scaffold02397-snap-gene-0.31, g30877, maker-scaffold00143-augustus-gene-1.24, g47282, maker-scaffold04950-augustus-gene-0.15, g18020, g64502, augustus_masked-scaffold07974-abinit-gene-0.0, g50143, g78826, maker-scaffold01610-augustus-gene-0.40, g37564, g68656, snap_masked-scaffold02427-abinit-gene-0.19, g73503, augustus_masked-scaffold01696-abinit-gene-0.16, maker-scaffold01294-snap-gene-0.32
